Organism: Microbulbifer rhizosphaerae. Proteins placed by automatic annotation (unreviewed entries).

Sub-pathway: heme O from protoheme
Step 1 of 1: heme o synthase (EC 2.5.1.141). Genes: cyoE (FHS09_004458, A0A7W4ZB91)
  heme b + (2E,6E)-farnesyl diphosphate + H2O = Fe(II)-heme o + diphosphate [RHEA:28070]

Pathway: heme O biosynthesis (porphyrin-containing compound metabolism) in Microbulbifer rhizosphaerae.
